L-methionine biosynthesis via de novo pathway in candidate division MSBL1 archaeon SCGC-AAA261O19

Class: Amino-acid biosynthesis. Proteins placed by automatic annotation (unreviewed entries).

Sub-pathway: L-homoserine from L-aspartate
Step 1 of 3: aspartate kinase (EC 2.7.2.4). Genes: AKJ48_02360 (A0A133VDI3)
  L-aspartate + ATP = 4-phospho-L-aspartate + ADP [RHEA:23776]
Step 2 of 3: aspartate-semialdehyde dehydrogenase (EC 1.2.1.11). Genes: asd (AKJ48_01985, A0A133VDT7)
  L-aspartate 4-semialdehyde + phosphate + NADP(+) = 4-phospho-L-aspartate + NADPH + H(+) [RHEA:24284]
